Lipid metabolism > glycerolipid biosynthesis > diacylglycerol > phosphatidate phosphatase (LPP-alpha)
Carpinus fangiana, MapMan bin assignment (PLAZA 5.0)

Identifier: 5.2.2.1
Parent bin: Lipid metabolism > glycerolipid biosynthesis > diacylglycerol

Genes assigned to this bin (3):
- Cfa007889
- Cfa015830
- Cfa024989
